Hippo signaling pathway - fly - Phodopus roborovskii (desert hamster)
KEGG pathway prob04391
Organism: Phodopus roborovskii (desert hamster) (Eukaryotes > Animals > Mammals > Rodents)
Derived from the reference map by orthology, which does not show that the pathway is active here.
Class: Environmental Information Processing > Signal transduction

Hippo signaling is an evolutionarily conserved signaling pathway that controls organ size during development from flies to humans. The core of the drosophila pathway is a kinase cascade consisting of four proteins including Hippo, Salvador, Warts and Mats. Upon activation by stimuli such as high cell density in cell culture, the Hippo pathway kinase cascade phosphorylates and inhibits the transcriptional co-activator Yorkie, thereby promoting cell apoptosis and restricting organ size overgrowth. When the Hippo pathway is inactivated, Yorkie translocates into the nucleus to bind to transcriptional factors to promote cell growth and proliferation.

[Interactions and regulation (reference wiring, genes placed by orthology)]
* Fjx1 inhibits Dchs1/Dchs2.
* Dchs1/Dchs2 binds Fat4.
* Csnk1e activates Fat4 by phosphorylation.
* Lix1l activates Fat4.
* Llgl1/Llgl2 inhibits Prkci.
* Prkci indirectly activates Rassf2/Rassf4.
* Rassf2/Rassf4 inhibits Stk3.
* Stk3 activates Lats2/Lats1 and Mob1b/Mob1a by phosphorylation.
* Lats2/Lats1 inhibits Yap1 by phosphorylation.
* Actg1 group (Actg1, Actb, 127214100 [ACTB_G1], 127214101 [ACTB_G1], 127217780 [ACTB_G1], 127234394 [ACTB_G1], 127234395 [ACTB_G1], 127234396 [ACTB_G1], 127237366 [ACTB_G1]) indirectly inhibits Lats2/Lats1.
* Rere binds Fat4.
* Fjx1 activates Fat4.
* Tp63 activates Stk3.
* Mapk9/Mapk10/Mapk8 indirectly inhibits Lats2/Lats1.
* Nf2 binds Wwc1.
* Nf2 activates Sav1.
* Wwc1 activates Sav1.
* The complex of Yap1 + Tead4 group (Tead4, Tead2, Tead3, Tead1, 127215563 [TEAD]) induces expression of Ccne2/Ccne1/127232412 [CCNE], Myc, Wwc1, Fjx1, Crb1/Crb2 and Wnt1.
* Crb1/Crb2 binds Crb1/Crb2.
* Ajuba/Limd1/Wtip inhibits Sav1 and Lats2/Lats1.
* Llgl1/Llgl2 indirectly inhibits Yap1.
* The complex of Tshz2/Tshz1/Tshz3 + Yap1 induces expression of Myc.

[Genes]
* Wnt1 (127225589): proto-oncogene Wnt-1 [K03209]
* 127215539: serine/threonine-protein phosphatase 2A regulatory subunit A [K03456]
* Ppp2r1b (127231727): serine/threonine-protein phosphatase 2A 65 kDa regulatory subunit A beta isoform [K03456]
* 127239066: serine/threonine-protein phosphatase 2A regulatory subunit A [K03456]
* Pard3 (127234598): partitioning defective 3 homolog [K04237]
* Ppp2r2d (127228482): serine/threonine-protein phosphatase 2A 55 kDa regulatory subunit B delta isoform [K04354]
* Ppp2r2a (127230233): serine/threonine-protein phosphatase 2A 55 kDa regulatory subunit B alpha isoform isoform X1 [K04354]
* Ppp2r2c (127233639): protein phosphatase 2, regulatory subunit B, gamma isoform X1 [K04354]
* Ppp2r2b (127234114): serine/threonine-protein phosphatase 2A 55 kDa regulatory subunit B beta isoform isoform X1 [K04354]
* Myc (127235215): myc proto-oncogene protein [K04377]
* Ppp2ca (127219312): serine/threonine-protein phosphatase 2A catalytic subunit alpha isoform [K04382; EC 3.1.3.16]
* Ppp2cb (127220412): serine/threonine-protein phosphatase 2A catalytic subunit beta isoform [K04382; EC 3.1.3.16]
* Stk3 (127235366): serine/threonine-protein kinase 3 isoform X1 [K04412]
* Mapk9 (127219360): mitogen-activated protein kinase 9 isoform X1 [K04440; EC 2.7.11.24]
* Mapk10 (127232178): mitogen-activated protein kinase 10 isoform X1 [K04440; EC 2.7.11.24]
* Mapk8 (127235390): mitogen-activated protein kinase 8 isoform X1 [K04440; EC 2.7.11.24]
* Smad1 (127237541): mothers against decapentaplegic homolog 1 [K04676]
* Rere (127213406): arginine-glutamic acid dipeptide repeats protein [K05628]
* 127214100: actin beta/gamma 1 [K05692]
* 127214101: actin beta/gamma 1 [K05692]
* 127217780: actin beta/gamma 1 [K05692]
* Actg1 (127220241): actin, cytoplasmic 2 [K05692]
* 127234394: actin beta/gamma 1 [K05692]
* 127234395: actin beta/gamma 1 [K05692]
* 127234396: actin beta/gamma 1 [K05692]
* Actb (127237213): actin, cytoplasmic 1 isoform X1 [K05692]
* 127237366: actin beta/gamma 1 [K05692]
* Prkci (127223347): protein kinase C iota type isoform X1 [K06069; EC 2.7.11.13]
* Pals1 (127230895): protein PALS1 isoform X1 [K06091]
* Pard6b (127223313): partitioning defective 6 homolog beta [K06093]
* Pard6a (127234719): partitioning defective 6 homolog alpha isoform X1 [K06093]
* Pard6g (127235063): partitioning defective 6 homolog gamma [K06093]
* Llgl1 (127219189): lethal(2) giant larvae protein homolog 1 [K06094]
* Llgl2 (127219241): LLGL scribble cell polarity complex component 2 isoform X1 [K06094]
* Mpdz (127224901): multiple PDZ domain protein [K06095]
* Ccne2 (127232242): G1/S-specific cyclin-E1 [K06626]
* 127232412: G1/S-specific cyclin-E1 [K06626]
* Ccne1 (127238622): G1/S-specific cyclin-E1 [K06626]
* Ywhae (127218904): 14-3-3 protein epsilon [K06630]
* 127223987: 14-3-3 protein epsilon [K06630]
* Mob1b (127232124): MOB kinase activator 1 [K06685]
* Mob1a (127235596): MOB kinase activator 1 [K06685]
* Lats2 (127230332): serine/threonine-protein kinase LATS2 [K08791; EC 2.7.11.1]
* Lats1 (127237662): serine/threonine-protein kinase LATS1 [K08791; EC 2.7.11.1]
* Csnk1e (127225793): casein kinase I isoform X1 [K08960; EC 2.7.11.1]
* Tshz2 (127223121): teashirt [K09236]
* Tshz1 (127235070): teashirt [K09236]
* Tshz3 (127238396): teashirt [K09236]
* Tead4 (127212881): transcriptional enhancer factor [K09448]
* Tead2 (127213731): transcriptional enhancer factor [K09448]
* 127215563: transcriptional enhancer factor [K09448]
* Tead3 (127223909): transcriptional enhancer factor [K09448]
* Tead1 (127228208): transcriptional enhancer factor [K09448]
* Rassf2 (127221412): Ras association domain-containing protein 2/4 [K09851]
* Rassf4 (127236134): Ras association domain-containing protein 2/4 [K09851]
* Tp63 (127227018): tumor protein p63 [K10149]
* Dlg1 (127227052): disks large homolog 1 isoform X1 [K12076]
* Scrib (127225686): protein scribble homolog [K16175]
* Ywhab (127223980): 14-3-3 protein beta/theta/zeta [K16197]
* Ywhaz (127235431): 14-3-3 protein beta/theta/zeta [K16197]
* Ywhaq (127237605): 14-3-3 protein beta/theta/zeta [K16197]
* Dchs1 (127228108): protocadherin-16/23 [K16507]
* Dchs2 (127232803): protocadherin-16/23 [K16507]
* Fat4 (127223178): protocadherin Fat 4 [K16669]
* Lix1l (127232608): LIX1-like protein [K16673]
* Fjx1 (127222181): four-jointed box protein 1 [K16674]
* Zdhhc18 (127225502): palmitoyltransferase ZDHHC18 isoform X1 [K16675; EC 2.3.1.225]
* Zdhhc14 (127237746): palmitoyltransferase ZDHHC14 [K16675; EC 2.3.1.225]
* Lpp (127227017): lipoma-prefererred partner [K16676]
* Crb1 (127221241): protein crumbs [K16681]
* Crb2 (127222854): protein crumbs [K16681]
* Ajuba (127230418): LIM domain-containing protein [K16682]
* Limd1 (127235670): LIM domain-containing protein [K16682]
* Wtip (127238642): LIM domain-containing protein [K16682]
* Nf2 (127233792): merlin isoform X1 [K16684]
* Wwc1 (127219423): protein KIBRA [K16685]
* Sav1 (127230655): scaffold protein salvador [K16686]
* Yap1 (127232847): transcriptional coactivator YAP1 [K16687]
* 127214357: discs large protein 5 [K24050]
